Organism: Spiroplasma diminutum CUAS-1. Proteins placed by automatic annotation (unreviewed entries).

Sub-pathway: IMP from hypoxanthine
Step 1 of 1: hypoxanthine phosphoribosyltransferase (EC 2.4.2.8). Genes: hprT (SDIMI_v3c01810, S5MIX0)
  IMP + diphosphate = hypoxanthine + 5-phospho-alpha-D-ribose 1-diphosphate [RHEA:17973]
  GMP + diphosphate = guanine + 5-phospho-alpha-D-ribose 1-diphosphate [RHEA:25424]
Step 1 of 1: hypoxanthine phosphoribosyltransferase (EC 2.4.2.8). Genes: hprT (SDIMI_v3c08150, S5LXI4)
  GMP + diphosphate = guanine + 5-phospho-alpha-D-ribose 1-diphosphate [RHEA:25424]
  IMP + diphosphate = hypoxanthine + 5-phospho-alpha-D-ribose 1-diphosphate [RHEA:17973]

Pathway: IMP biosynthesis via salvage pathway (purine metabolism) in Spiroplasma diminutum CUAS-1.
